AMP biosynthesis via salvage pathway in Drosophila navojoa

Class: Purine metabolism. Proteins placed by automatic annotation (unreviewed entries).

Sub-pathway: AMP from adenine
Step 1 of 1: adenine phosphoribosyltransferase (EC 2.4.2.7). Genes: AWZ03_000898 (A0A484BXJ4)
  AMP + diphosphate = 5-phospho-alpha-D-ribose 1-diphosphate + adenine [RHEA:16609]

Sub-pathway: AMP from adenosine
Step 1 of 1: adenosine kinase (EC 2.7.1.20). Genes: AWZ03_009396 (A0A484B5Q0), AWZ03_005828 (A0A484BG70), AWZ03_003857 (A0A484BLB2)
  adenosine + ATP = AMP + ADP + H(+) [RHEA:20824]
